A KEGG organism pathway
Organism: Hydrogenophaga crocea (Prokaryotes > Bacteria > Betaproteobacteria > Hydrogenophaga)
The steps and any description are KEGG's general ones. This genome's genes are matched to them by orthology.

[Reactions]
* 5-Oxopentanoate <=> Glutarate. 5-Oxopentanoate + NAD+ + H2O <=> Glutarate + NADH + H+ (R02401, EC 1.2.1.20). Catalysed by succinate-semialdehyde dehydrogenase / glutarate-semialdehyde dehydrogenase: G9Q37_04245, G9Q37_07275, G9Q37_15450.
* Glutarate => Glutaryl-CoA. Glutarate + Succinyl-CoA <=> Glutaryl-CoA + Succinate (R13035, EC 2.8.3.-). Catalysed by glutaryl-CoA transferase: G9Q37_07320, G9Q37_16035.
* Glutaryl-CoA => Crotonoyl-CoA. Glutaryl-CoA + Electron-transferring flavoprotein <=> Crotonoyl-CoA + Reduced electron-transferring flavoprotein + CO2 (R02488, EC 1.3.8.6). Catalysed by glutaryl-CoA dehydrogenase: G9Q37_01905.
* Crotonoyl-CoA => (S)-3-Hydroxybutanoyl-CoA. (S)-3-Hydroxybutanoyl-CoA <=> Crotonoyl-CoA + H2O (R03026, EC 4.2.1.17). Catalysed by enoyl-CoA hydratase: G9Q37_12395; 3-hydroxyacyl-CoA dehydrogenase / enoyl-CoA hydratase / 3-hydroxybutyryl-CoA epimerase: G9Q37_06935.
* (S)-3-Hydroxybutanoyl-CoA <=> Acetoacetyl-CoA. (S)-3-Hydroxybutanoyl-CoA + NAD+ <=> Acetoacetyl-CoA + NADH + H+ (R01975, EC 1.1.1.35). Catalysed by 3-hydroxyacyl-CoA dehydrogenase / enoyl-CoA hydratase / 3-hydroxybutyryl-CoA epimerase: G9Q37_06935.
* Acetoacetyl-CoA => Acetyl-CoA. 2 Acetyl-CoA <=> CoA + Acetoacetyl-CoA (R00238, EC 2.3.1.9). Catalysed by acetyl-CoA C-acetyltransferase: G9Q37_02700, G9Q37_06685, G9Q37_06940, G9Q37_07285, G9Q37_07680, G9Q37_17250, G9Q37_17385, G9Q37_19150.
* D-Lysine <=> 6-Amino-2-oxohexanoate (R13034). Catalysed by D-lysine oxidase: G9Q37_02980.
* L-Pipecolate => (S)-2,3,4,5-Tetrahydropyridine-2-carboxylate. (S)-2,3,4,5-Tetrahydropyridine-2-carboxylate <=> L-Pipecolate (R08414). Catalysed by L-pipecolate oxidase: G9Q37_01800.
* L-2-Aminoadipate 6-semialdehyde <=> L-2-Aminoadipate (R13037). Catalysed by L-aminoadipate-semialdehyde dehydrogenase: G9Q37_01795.
* [Dihydrolipoyllysine-residue succinyltransferase] S-glutaryldihydrolipoyllysine => Glutaryl-CoA. Glutaryl-CoA + Enzyme N6-(dihydrolipoyl)lysine <=> CoA + [Dihydrolipoyllysine-residue succinyltransferase] S-glutaryldihydrolipoyllysine (R02571, EC 2.3.1.61). Catalysed by 2-oxoglutarate dehydrogenase E2 component (dihydrolipoamide succinyltransferase): odhB (G9Q37_08690).
* Enzyme N6-(dihydrolipoyl)lysine => Enzyme N6-(lipoyl)lysine. Enzyme N6-(dihydrolipoyl)lysine + NAD+ <=> Enzyme N6-(lipoyl)lysine + NADH + H+ (R07618, EC 1.8.1.4). Catalysed by dihydrolipoyl dehydrogenase: lpdA (G9Q37_08685), lpdA (G9Q37_08735).
* D-Lysine <=> 6-Amino-2-oxohexanoate. D-Lysine + 2-Oxo acid <=> 6-Amino-2-oxohexanoate + D-Amino acid (R02851, EC 2.6.1.21). Catalysed by D-alanine transaminase: G9Q37_15980.
* 4-Trimethylammoniobutanal => 4-Trimethylammoniobutanoate. 4-Trimethylammoniobutanal + NAD+ + H2O <=> 4-Trimethylammoniobutanoate + NADH + H+ (R03283, EC 1.2.1.3). Catalysed by aldehyde dehydrogenase (NAD+): G9Q37_08500.

Name of this pathway: Lysine degradation - Hydrogenophaga crocea
KEGG pathway hcz00310
Class: Metabolism > Amino acid metabolism
